Organism: Chitinophaga parva. Proteins placed by automatic annotation (unreviewed entries).

Sub-pathway: L-lactaldehyde and glycerone phosphate from L-fucose
Step 1 of 3: L-fucose isomerase (EC 5.3.1.25). Genes: fucI (DCC81_21605, A0A2T7BD38)
  L-fucose = L-fuculose [RHEA:17233]

Pathway: L-fucose degradation (carbohydrate degradation) in Chitinophaga parva.
